Cysteine biosynthesis in Eubacterium hominis NSJ-61

Genome GCA_014337235.1 (Erysipelotrichia); 1 of 8 orthologous groups present.

- CysH, Phosphoadenylyl sulfate (PAPS) reductase (COG0175; EC 1.8.4.8): H9Q80_02210 (QNM12787.1, 332 aa), H9Q80_14395 (QNM11430.1, 511 aa)
Not found in this genome: CysN (COG2895), MET3 (COG2046), CysC (COG0529), CysJ (COG0369), CysI (COG0155), CysE (COG1045), CysK (COG0031)
